A KEGG organism pathway
Organism: Streptococcus thermophilus MN-ZLW-002 (Prokaryotes > Bacteria > Bacilli > Streptococcus)
Projected from a reference pathway through KEGG orthologs, so not all of it need apply to this organism.

Genes
  Y1U_C1753: DNA-directed RNA polymerase subunit beta [K03043; EC 2.7.7.6]
  Y1U_C1752: DNA-directed RNA polymerase subunit beta' [K03046; EC 2.7.7.6]
  Y1U_C1803: DNA-directed RNA polymerase subunit alpha [K03040; EC 2.7.7.6]
  Y1U_C1333: DNA-directed RNA polymerase subunit omega [K03060; EC 2.7.7.6]
  Y1U_C0123: DNA-directed RNA polymerase subunit delta [K03048]

This pathway is RNA polymerase - Streptococcus thermophilus MN-ZLW-002.
KEGG pathway stw03020
Class: Genetic Information Processing > Transcription
